Ubiquitin mediated proteolysis - Ceratosolen solmsi marchali (fig wasp)
KEGG pathway csol04120
Organism: Ceratosolen solmsi marchali (fig wasp) (Eukaryotes > Animals > Insects > Hymenoptera)
The steps and any description are KEGG's general ones. This genome's genes are matched to them by orthology.
Class: Genetic Information Processing > Folding, sorting and degradation

Genes
  Ubi-p63E (105367471): polyubiquitin-A [K08770]
  RpL40 (105366106): ubiquitin-60S ribosomal protein L40 [K02927]
  RpS27A (105364696): ubiquitin-40S ribosomal protein S27a [K02977]
  Uba1 (105366815): ubiquitin-like modifier-activating enzyme 1 [K03178; EC 6.2.1.45]
  Aos1 (105361964): SUMO-activating enzyme subunit 1 [K10684; EC 6.2.1.45]
  Uba2 (105363119): LOW QUALITY PROTEIN: SUMO-activating enzyme subunit 2 [K10685; EC 6.2.1.45]
  Uba3 (105368140): NEDD8-activating enzyme E1 catalytic subunit [K10686; EC 6.2.1.64]
  Ubc6 (105363470): ubiquitin-conjugating enzyme E2-17 kDa isoform X1 [K10573; EC 2.3.2.23]
  vih (105367392): ubiquitin-conjugating enzyme E2 C [K06688; EC 2.3.2.23]
  eff (105364880): ubiquitin-conjugating enzyme E2-17 kDa [K06689; EC 2.3.2.23]
  Ubc2 (105360483): ubiquitin-conjugating enzyme E2-24 kDa [K20217; EC 2.3.2.23]
  105367318: NEDD8-conjugating enzyme UBE2F-like [K10687; EC 2.3.2.34]
  Ube2g1 (105368715): ubiquitin-conjugating enzyme E2 G1 [K10575; EC 2.3.2.23]
  Ubc7 (105362190): ubiquitin-conjugating enzyme E2 G2 [K04555; EC 2.3.2.23]
  UbcE2H (105362476): ubiquitin-conjugating enzyme E2 H [K10576; EC 2.3.2.23]
  lwr (105364057): SUMO-conjugating enzyme UBC9-B [K10577]
  105366093: ubiquitin-conjugating enzyme E2 J1-like [K10578; EC 2.3.2.23]
  105363269: ubiquitin-conjugating enzyme E2 J2-like [K04554; EC 2.3.2.23]
  Ubc4 (105366842): ubiquitin-conjugating enzyme E2-22 kDa isoform X1 [K04649; EC 2.3.2.23]
  Ubc10 (105361876): ubiquitin-conjugating enzyme E2 L3 [K04552; EC 2.3.2.23]
  UbcE2M (105365912): NEDD8-conjugating enzyme Ubc12 isoform X1 [K10579; EC 2.3.2.34]
  105361923: ubiquitin-conjugating enzyme E2 N [K10580; EC 2.3.2.23]
  105366707: E2/E3 hybrid ubiquitin-protein ligase UBE2O [K10581; EC 2.3.2.24]
  105368709: ubiquitin-conjugating enzyme E2Q-like protein CG4502 isoform X1 [K10582; EC 2.3.2.23]
  105367547: ubiquitin-conjugating enzyme E2 Q2 [K10582; EC 2.3.2.23]
  105366404: ubiquitin-conjugating enzyme E2 R2-like [K02207; EC 2.3.2.23]
  105367657: ubiquitin-conjugating enzyme E2 R2-like [K02207; EC 2.3.2.23]
  Bruce (105368078): LOW QUALITY PROTEIN: baculoviral IAP repeat-containing protein 6 [K10586; EC 2.3.2.23]
  Ube3a (105365456): ubiquitin-protein ligase E3A [K10587; EC 2.3.2.26]
  105361443: ubiquitin-protein ligase E3C [K10589; EC 2.3.2.26]
  Smurf (105362528): E3 ubiquitin-protein ligase SMURF2 [K04678; EC 2.3.2.26]
  Su(dx) (105364765): E3 ubiquitin-protein ligase Su(dx) [K05633; EC 2.3.2.26]
  ctrip (105366211): E3 ubiquitin-protein ligase TRIP12 [K10590; EC 2.3.2.26]
  Nedd4 (105359460): E3 ubiquitin-protein ligase Nedd-4 [K10591; EC 2.3.2.26]
  HUWE1 (105361997): E3 ubiquitin-protein ligase HUWE1 [K10592; EC 2.3.2.26]
  hyd (105367924): E3 ubiquitin-protein ligase UBR5 [K10593; EC 2.3.2.26]
  HERC2 (105364362): LOW QUALITY PROTEIN: E3 ubiquitin-protein ligase HERC2 [K10595; EC 2.3.2.26]
  Herc4 (105368260): probable E3 ubiquitin-protein ligase HERC4 [K10615; EC 2.3.2.26]
  Ube4A (105359891): ubiquitin conjugation factor E4 A [K10596; EC 2.3.2.27]
  Ube4B (105365567): ubiquitin conjugation factor E4 B [K10597; EC 2.3.2.27]
  STUB1 (105359414): E3 ubiquitin-protein ligase CHIP [K09561; EC 2.3.2.27]
  105360482: peptidyl-prolyl cis-trans isomerase-like 2 [K10598; EC 5.2.1.8]
  Prp19 (105368968): pre-mRNA-processing factor 19 [K10599; EC 2.3.2.27]
  105363240: RING finger protein 37 [K10600; EC 2.3.2.27]
  park (105361944): E3 ubiquitin-protein ligase parkin [K04556; EC 2.3.2.31]
  105365706: E3 ubiquitin-protein ligase SIAH1-like [K04506; EC 2.3.2.27]
  105365919: E3 ubiquitin-protein ligase RFWD2-like isoform X1 [K10143; EC 2.3.2.27]
  Rchy1 (105359112): RING finger and CHY zinc finger domain-containing protein 1 [K10144; EC 2.3.2.27]
  Diap2 (105359266): baculoviral IAP repeat-containing protein 7-B [K16060]
  105359265: apoptosis 1 inhibitor-like isoform X1 [K16061]
  sip3 (105360875): E3 ubiquitin-protein ligase synoviolin A isoform X1 [K10601; EC 2.3.2.27]
  105367625: breast cancer type 1 susceptibility protein homolog [K10605; EC 2.3.2.27]
  Fancl (105360519): E3 ubiquitin-protein ligase FANCL [K10606; EC 2.3.2.27]
  105366884: E3 ubiquitin-protein ligase TRIM37-like [K10608; EC 2.3.2.27]
  Roc1a (105361251): RING-box protein 1A [K03868; EC 2.3.2.32]
  Cul1 (105369019): cullin-1 [K03347]
  105363500: S-phase kinase-associated protein 1-like [K03094]
  105366814: S-phase kinase-associated protein 1 isoform X1 [K03094]
  slmb (105367293): beta-TrCP [K03362]
  Skp2 (105360476): S-phase kinase-associated protein 2 isoform X1 [K03875]
  ago (105363568): F-box/WD repeat-containing protein 7 [K10260]
  105365324: F-box only protein 2-like [K10099]
  105365326: F-box only protein 44-like [K10099]
  Cul2 (105366836): cullin-2 [K03870]
  EloC (105361064): transcription elongation factor B polypeptide 1 [K03872]
  EloB (105368096): transcription elongation factor B polypeptide 2 isoform X1 [K03873]
  105363445: protein Vhl [K03871]
  Cul3 (105368316): cullin-3 isoform X1 [K03869]
  Keap1 (105363663): kelch-like ECH-associated protein 1 [K10456]
  RhoBTB (105367895): rho-related BTB domain-containing protein 1 [K07868]
  Cul4 (105367864): LOW QUALITY PROTEIN: cullin-4A-like [K10609]
  pic (105362886): DNA damage-binding protein 1 [K10610]
  abo (105362899): DET1 homolog [K10571]
  105365234: RING-box protein 2 [K10611]
  Cul5 (105359147): cullin-5 [K10612]
  lmgA (105367388): anaphase-promoting complex subunit 11 [K03358]
  morula (105368234): anaphase-promoting complex subunit 2 [K03349]
  fzy (105359360): cell division cycle protein 20 homolog [K03363]
  105362177: cell division cycle 20.5, cofactor of APC complex-like [K03363]
  fzr (105360550): fizzy-related protein homolog [K03364]
  shtd (105360410): anaphase-promoting complex subunit 1 [K03348]
  Cdc27 (105363209): cell division cycle protein 27 homolog [K03350]
  APC4 (105365540): anaphase-promoting complex subunit 4 [K03351]
  ida (105360183): anaphase-promoting complex subunit 5 [K03352]
  Cdc16 (105362777): cell division cycle protein 16 homolog [K03353]
  APC7 (105361841): anaphase-promoting complex subunit 7 [K03354]
  Cdc23 (105366787): cell division cycle protein 23 homolog [K03355]
  APC10 (105363367): anaphase-promoting complex subunit 10 [K03357]
  105368280: anaphase-promoting complex subunit 13 [K12456]
  105369027: anaphase-promoting complex subunit 15 [K25228]
